# Proteoglycans in cancer - Dipodomys merriami (Merriam's kangaroo rat)
KEGG pathway dmer05205
Organism: Dipodomys merriami (Merriam's kangaroo rat) (Eukaryotes > Animals > Mammals > Rodents)
The steps and any description are KEGG's general ones. This genome's genes are matched to them by orthology.
Only part of this genome's gene assignments is listed here.
Class: Human Diseases > Cancer: overview

Many proteoglycans (PGs) in the tumor microenvironment have been shown to be key macromolecules that contribute to biology of various types of cancer including proliferation, adhesion, angiogenesis and metastasis, affecting tumor progress. The four main types of proteoglycans include hyaluronan (HA), which does not occur as a PG but in free form, heparan sulfate proteoglycans (HSPGs), chondroitin sulfate proteoglycans (CSPGs), dematan sulfate proteoglycans (DSPG) and keratan sulfate proteoglycans (KSPGs). Among these proteoglycans such as HA, acting with CD44, promotes tumor cell growth and migration, whereas other proteoglycans such as syndecans (-1~-4), glypican (-1, -3) and perlecan may interact with growth factors, cytokines, morphogens and enzymes through HS chains, also leading to tumor growth and invasion. In contrast, some of the small leucine-rich proteolgycans, such as decorin and lumican, can function as tumor repressors, and modulate the signaling pathways by the interaction of their core proteins and multiple receptors.

Interactions and regulation (reference wiring, genes placed by orthology)
  Hpse changes state to Sdc1.
  Sdc1 indirectly activates Mapk1/138841723 [ERK] by phosphorylation.
  Mapk1/138841723 [ERK] indirectly induces expression of Plau.
  Erbb2 activates Grb2.
  Erbb2 binds Cd44.
  Cd44 activates Vav3/Vav1/Vav2.
  Cd44 binds Hyaluronic acid.
  Vav3/Vav1/Vav2 activates Rac1.
  Grb2 indirectly activates Hras group (Hras, Kras, Nras, Rras, Rras2, Mras, 138818570 [HRAS], 138834094 [RRAS2]).
  Hras group activates Braf/Araf/138824822 [RAF1].
  Braf/Araf/138824822 [RAF1] activates Map2k1 by phosphorylation.
  Map2k1 activates Mapk1/138841723 [ERK] by phosphorylation.
  Src activates Cttn/Hcls1 by phosphorylation.
  Col1a2/Col1a1 activates Itga2/Itgb1.
  Vtn activates Itgav/Itgb3.
  Vtn binds Heparan sulfate.
  Heparan sulfate binds Itga2/Itgb1.
  Sdc1 activates Itgav/Itgb3.
  Cd44 binds Cdc42 and Iqgap1.
  Iqgap1 activates Mapk1/138841723 [ERK].
  Mapk1/138841723 [ERK] phosphorylates Elk1 and Esr1.
  Esr1 induces expression of Ccnd1.
  Elk1 induces expression of Ccnd1.
  Cdc42 activates Pak1.
  Pak1 binds Flna and Tiam1.
  Tiam1 activates Rac1.
  Rac1 acts indirectly on Pak1.
  The complex of Cdc42 + Iqgap1 binds Actg1/Actb.
  Fn1 binds Heparan sulfate.
  Fn1 activates Itgav/Itgb5.
  Binding domain for HGF in heparin/heparan sulfate binds Hgf.
  Hgf activates Met.
  Met activates Gab1 and Grb2.
  Braf/Araf/138824822 [RAF1] indirectly activates Mapk1/138841723 [ERK] by phosphorylation.
  Gab1 activates Pik3ca group (Pik3ca, Pik3cb, Pik3cd, Pik3r3, Pik3r2, Pik3r1, 138827160 [PIK3CA_B_D]).
  Pik3ca group indirectly activates Akt3/138811222 [AKT] by phosphorylation.
  Cd44 activates Tiam1 and 138813242 [ARHGEF1].
  Rock1/Rock2 acts indirectly on Ank1/Ank2/Ank3.
  Rock1/Rock2 activates Gab1, Slc9a1 and Ppp1r12b/138818825 [PPP1C] by phosphorylation.
  Ank1/Ank2/Ank3 binds Tiam1.
  Plce1/138836079 [PLCE] acts indirectly on Itpr1/Itpr2/138816317 [ITPR1].
  Itpr1/Itpr2/138816317 [ITPR1] indirectly activates Camk2b group (Camk2b, Camk2g, Camk2d, Camk2a).
  Camk2b group phosphorylates Flna.
  Fn1 activates Itga5/Itgb1.
  Sdc1 activates Wnt1.
  Wnt1 activates Fzd2 group (Fzd2, Fzd3, Fzd4, Fzd8, Fzd5, Fzd6, Fzd10, Fzd9, 138809277 [FZD1_7]).
  Fzd2 group indirectly activates Ctnnb1.
  Ezr activates Actg1/Actb.
  Cd44 binds Ank1/Ank2/Ank3.
  Ank1/Ank2/Ank3 activates Itpr1/Itpr2/138816317 [ITPR1].
  Cd44 binds Twist1/Twist2.
  Rdx/138821316 [RDX] activates Actg1/Actb.
  Msn activates Actg1/Actb.
  Fn1 binds Binding domain for FGF2 in heparin/heparan sulfate.
  Fn1 activates Sdc4.
  Binding domain for FGF2 in heparin/heparan sulfate binds Fgf2.
  Fgf2 activates Fgfr1.
  Fgfr1 activates Frs2 and Plcg1.
  Plcg1 indirectly activates Prkca/Prkcb/Prkcg.
  Frs2 indirectly activates Grb2.
  Grb2 activates Sos1/Sos2.
  Sos1/Sos2 activates Hras group.
  Hras group indirectly activates Mapk1/138841723 [ERK] by phosphorylation.
  Itga5/Itgb1 activates Src.
  Src activates Ptk2.
  Sdc4 activates Prkca and Ptk2.
  The complex of Egfr + Cav1 group (Cav1, Cav2, Cav3, 138840879 [CAV3]) acts indirectly on Cd63.
  Binding domain for FGF2 in heparin/heparan sulfate binds Hbegf.
  Fgfr1 indirectly activates Mapk1/138841723 [ERK] by phosphorylation.
  Hbegf activates Egfr.
  Egfr indirectly activates Mapk1/138841723 [ERK] by phosphorylation.
  Gpc1 activates Hbegf and Fgf2.
  Dcn binds Igf1, Egfr, the complex of Tlr2 + Tlr4, Erbb2/Erbb3/Erbb4 and Met.
  Dcn inhibits 138811181 [TGFB1]/138812781 [TGFB1].
  Igf1 binds Igf1r.
  Igf1r activates Pik3ca group by phosphorylation.
  Pik3ca group indirectly activates 138814630 [PDPK1].
  Akt3/138811222 [AKT] indirectly activates Mtor.
  Mtor activates Rps6kb1/138818718 [RPS6KB]/138824368 [RPS6KB] by phosphorylation.
  Rps6kb1/138818718 [RPS6KB]/138824368 [RPS6KB] activates the complex of Eif4b + 138817470 [RP-S6e].
  138814630 [PDPK1] indirectly activates Rps6kb1/138818718 [RPS6KB]/138824368 [RPS6KB].
  Egfr indirectly activates Casp3 and Mapk1/138841723 [ERK].
  Mapk1/138841723 [ERK] indirectly induces expression of Cdkn1a.
  Erbb2/Erbb3/Erbb4 indirectly inhibits Ctnnb1, Myc and Hif1a.
  Ctnnb1 induces expression of Vegfa.
  Hif1a induces expression of Vegfa.
  The complex of Tlr2 + Tlr4 indirectly induces expression of Pdcd4, Tnf and Il12b.
  Met binds Cbl.
  Cbl indirectly inhibits Myc, Ctnnb1 and Hif1a.
  Cbl indirectly induces expression of Timp3 and Thbs1.
  Thbs1 inhibits Mmp2.
  Mmp2 inhibits Vegfa.
  Vegfa inhibits Kdr.
  Timp3 inhibits Mmp2.
  Heparan sulfate binds Wnt1 group (Wnt1, Wnt2, Wnt2b, Wnt4, Wnt5a, Wnt6, Wnt9b, Wnt10a, Wnt10b, Wnt11, Wnt16, 138808110 [WNT9]).
  Wnt1 group activates Fzd2 group.
  Gpc3 activates Igf2 and Wnt1 group.
  Igf2 activates Igf1r.
  Igf1r indirectly activates Mapk1/138841723 [ERK] by phosphorylation.
  Ihh binds Heparan sulfate.
  Ihh activates Gpc3.
  Ihh dissociates from Ptch1.
  Ptch1 binds Smo.
  138818231 [TNFSF6]/138819730 [TNFSF6] activates Fas.
  Tgfb2 indirectly activates Smad2 by phosphorylation.
  Mdm2 inhibits Tp53.
  Hspg2 activates Itga2/Itgb1 and Vegfa.
  Hspg2 changes state to Hspg2.
  Itga2/Itgb1 activates Prkaca/Prkacb.
  Prkaca/Prkacb activates Ptk2 by phosphorylation.
  Ptk2 activates Mapk12/Mapk13/Mapk14.
  Mapk12/Mapk13/Mapk14 activates Hspb2 by phosphorylation.
  Vegfa activates Kdr.
  Heparan sulfate binds Vegfa.

Genes
  Wnt2 (138809737): wingless-type MMTV integration site family, member 2 [K00182]
  Wnt2b (138816521): wingless-type MMTV integration site family, member 2 [K00182]
  Wnt4 (138838332): wingless-type MMTV integration site family, member 4 [K00408]
  Wnt5a (138824606): wingless-type MMTV integration site family, member 5 [K00444]
  Wnt6 (138823544): wingless-type MMTV integration site family, member 6 [K00445]
  Pik3ca (138806468): phosphatidylinositol-4,5-bisphosphate 3-kinase catalytic subunit alpha/beta/delta [K00922; EC 2.7.1.153]
  Pik3cb (138816015): phosphatidylinositol-4,5-bisphosphate 3-kinase catalytic subunit alpha/beta/delta [K00922; EC 2.7.1.153]
  138827160: phosphatidylinositol-4,5-bisphosphate 3-kinase catalytic subunit alpha/beta/delta [K00922; EC 2.7.1.153]
  Pik3cd (138838149): phosphatidylinositol-4,5-bisphosphate 3-kinase catalytic subunit alpha/beta/delta [K00922; EC 2.7.1.153]
  138808110: protein Wnt-9a [K01064]
  Wnt9b (138830847): protein Wnt-9b [K01064]
  Plcg1 (138805170): phosphatidylinositol phospholipase C, gamma-1 [K01116; EC 3.1.4.11]
  Plau (138825915): urokinase plasminogen activator [K01348; EC 3.4.21.73]
  Wnt10a (138823537): wingless-type MMTV integration site family, member 10 [K01357]
  Wnt10b (138836448): wingless-type MMTV integration site family, member 10 [K01357]
  138834625: procathepsin L-like isoform X1 [K01365; EC 3.4.22.15]
  138834630: procathepsin L-like isoform X1 [K01365; EC 3.4.22.15]
  Wnt11 (138836165): wingless-type MMTV integration site family, member 11 [K01384]
  Mmp2 (138806898): matrix metalloproteinase-2 (gelatinase A) [K01398; EC 3.4.24.24]
  Wnt16 (138809747): wingless-type MMTV integration site family, member 16 [K01558]
  Ctnnb1 (138823960): catenin beta 1 [K02105]
  Casp3 (138823254): caspase 3 [K02187; EC 3.4.22.56]
  Fzd2 (138830929): frizzled 2 [K02235]
  Fzd3 (138823407): frizzled 3 [K02329]
  Fzd4 (138836326): frizzled 4 [K02354]
  Fzd8 (138805693): frizzled 5/8 [K02375]
  Fzd5 (138832118): frizzled 5/8 [K02375]
  Fzd6 (138805925): frizzled 6 [K02376]
  138809277: frizzled-7 [K02432]
  Pik3r3 (138803392): phosphoinositide-3-kinase regulatory subunit alpha/beta/delta [K02649]
  Pik3r2 (138817677): phosphoinositide-3-kinase regulatory subunit alpha/beta/delta [K02649]
  Pik3r1 (138832963): phosphoinositide-3-kinase regulatory subunit alpha/beta/delta [K02649]
  Prkca (138807392): classical protein kinase C alpha type [K02677; EC 2.7.11.13]
  Hras (138813003): GTPase HRas [K02833]
  138818570: GTPase HRas [K02833]
  Fzd10 (138828713): frizzled 9/10 [K02842]
  Fzd9 (138834619): frizzled 9/10 [K02842]
  138817470: small subunit ribosomal protein S6e [K02991]
  Sos1 (138829216): son of sevenless [K03099]
  Sos2 (138830886): son of sevenless [K03099]
  Tnf (138827774): (RefSeq) tumor necrosis factor [K03156]
  Wnt1 (138836451): wingless-type MMTV integration site family, member 1 [K03209]
  Eif4b (138841126): translation initiation factor 4B [K03258]
  Drosha (138840698): ribonuclease III [K03685; EC 3.1.26.3]
  Prkaca (138813751): protein kinase A [K04345; EC 2.7.11.11]
  Prkacb (138817048): protein kinase A [K04345; EC 2.7.11.11]
  Egfr (138809444): epidermal growth factor receptor [K04361; EC 2.7.10.1]
  Fgfr1 (138823161): fibroblast growth factor receptor 1 [K04362; EC 2.7.10.1]
  Grb2 (138807343): growth factor receptor-bound protein 2 [K04364]
  Braf (138809860): B-Raf proto-oncogene serine/threonine-protein kinase [K04365; EC 2.7.11.1]
  138824822: RAF proto-oncogene serine/threonine-protein kinase isoform X1 [K04366; EC 2.7.11.1]
  Map2k1 (138808865): mitogen-activated protein kinase kinase 1 [K04368; EC 2.7.12.2]
  Mapk1 (138808266): mitogen-activated protein kinase 1 [K04371; EC 2.7.11.24]
  138841723: mitogen-activated protein kinase 3 [K04371; EC 2.7.11.24]
  Elk1 (138840375): ETS domain-containing protein Elk-1 [K04375]
  Myc (138806005): Myc proto-oncogene protein [K04377]
  138818231: tumor necrosis factor ligand superfamily member 6-like [K04389]
  138819730: tumor necrosis factor ligand superfamily member 6-like [K04389]
  Fas (138826105): (RefSeq) tumor necrosis factor receptor superfamily member 6 [K04390]
  Rac1 (138834790): Ras-related C3 botulinum toxin substrate 1 [K04392]
  Cdc42 (138838333): cell division control protein 42 [K04393]
  Pak1 (138836372): p21-activated kinase 1 [K04409; EC 2.7.11.1]
  Flna (138839969): filamin-A [K04437]
  Mapk12 (138811934): p38 MAP kinase [K04441; EC 2.7.11.24]
  Mapk13 (138828128): p38 MAP kinase [K04441; EC 2.7.11.24]
  Mapk14 (138828129): p38 MAP kinase [K04441; EC 2.7.11.24]
  Tp53 (138813222): (RefSeq) cellular tumor antigen p53 [K04451]
  138811222: RAC-beta serine/threonine-protein kinase [K04456; EC 2.7.11.1]
  Akt3 (138841229): RAC-gamma serine/threonine-protein kinase isoform X1 [K04456; EC 2.7.11.1]
  Smad2 (138832007): mothers against decapentaplegic homolog 2 [K04500]
  Ccnd1 (138818680): G1/S-specific cyclin-D1 [K04503]
  Rock1 (138832094): Rho-associated protein kinase 1 [K04514; EC 2.7.11.39]
  Camk2b (138822037): calcium/calmodulin-dependent protein kinase (CaM kinase) II [K04515; EC 2.7.11.17]
  Camk2g (138825913): calcium/calmodulin-dependent protein kinase (CaM kinase) II [K04515; EC 2.7.11.17]
  Camk2d (138827004): calcium/calmodulin-dependent protein kinase (CaM kinase) II [K04515; EC 2.7.11.17]
  Camk2a (138837500): calcium/calmodulin-dependent protein kinase (CaM kinase) II [K04515; EC 2.7.11.17]
  Dcn (138805147): decorin [K04660]
  138818718: ribosomal protein S6 kinase beta [K04688; EC 2.7.11.1]
  138824368: ribosomal protein S6 kinase beta [K04688; EC 2.7.11.1]
  Rps6kb1 (138830609): ribosomal protein S6 kinase beta [K04688; EC 2.7.11.1]
  Stat3 (138830990): signal transducer and activator of transcription 3 [K04692]
  Cbl (138839012): E3 ubiquitin-protein ligase CBL [K04707; EC 2.3.2.27]
  138816317: inositol 1,4,5-triphosphate receptor type 1 [K04958]
  Itpr1 (138824767): inositol 1,4,5-triphosphate receptor type 1 [K04958]
  Itpr2 (138819987): inositol 1,4,5-triphosphate receptor type 2 [K04959]
  Erbb2 (138831056): receptor tyrosine-protein kinase erbB-2 [K05083; EC 2.7.10.1]
  Erbb3 (138841857): receptor tyrosine-protein kinase erbB-3 [K05084; EC 2.7.10.1]
  Erbb4 (138824116): receptor tyrosine-protein kinase erbB-4 [K05085; EC 2.7.10.1]
  Igf1r (138842038): insulin-like growth factor 1 receptor [K05087; EC 2.7.10.1]
  Kdr (138820897): kinase insert domain protein receptor [K05098; EC 2.7.10.1]
  Met (138809734): proto-oncogene tyrosine-protein kinase Met [K05099; EC 2.7.10.1]
  Il12b (138808079): (RefSeq) interleukin-12 subunit beta [K05425]
  Vegfa (138828031): (RefSeq) vascular endothelial growth factor A, long form isoform X1 [K05448]
  Igf1 (138806022): (RefSeq) insulin-like growth factor I isoform X1 [K05459]
  Hgf (138809623): (RefSeq) hepatocyte growth factor isoform X1 [K05460]
  Actg1 (138833242): actin beta/gamma 1 [K05692]
  Actb (138834776): actin beta/gamma 1 [K05692]
  Src (138816965): tyrosine-protein kinase Src [K05704; EC 2.7.10.2]
  Fn1 (138824033): fibronectin 1 [K05717]
  Itgb1 (138805703): integrin beta 1 [K05719]
  Ptk2 (138806030): focal adhesion kinase 1 [K05725; EC 2.7.10.2]
  Vav3 (138817360): guanine nucleotide exchange factor VAV [K05730]
  Vav1 (138817835): guanine nucleotide exchange factor VAV [K05730]
  Vav2 (138822276): guanine nucleotide exchange factor VAV [K05730]
  Tiam1 (138832477): T-lymphoma invasion and metastasis-inducing protein 1 [K05731]
  Slc9a1 (138838244): (RefSeq) sodium/hydrogen exchanger 1 [K05742]
  138821316: radixin [K05762]
  Rdx (138838802): radixin [K05762]
  Msn (138840252): moesin [K05763]
  Plce1 (138826145): phosphatidylinositol phospholipase C, epsilon [K05860; EC 3.1.4.11]
  138836079: phosphatidylinositol phospholipase C, epsilon [K05860; EC 3.1.4.11]
  Cttn (138818673): cortactin [K06106]
  Hcls1 (138832320): cortactin [K06106]
  Ptch1 (138834899): patched 1 [K06225]
  Smo (138809782): smoothened [K06226]
  Col1a2 (138809688): collagen type I alpha [K06236]
  Col1a1 (138831151): collagen type I alpha [K06236]
  Vtn (138830694): vitronectin [K06251]
  Hspg2 (138838334): basement membrane-specific heparan sulfate proteoglycan core protein [K06255]
  Cd44 (138833988): CD44 antigen [K06256]
  Sdc1 (138829069): syndecan 1 [K06257]
  138818825: serine/threonine-protein phosphatase PP1-alpha catalytic subunit [K06269; EC 3.1.3.16]
  138814630: 3-phosphoinositide-dependent protein kinase 1 isoform X1 [K06276; EC 2.7.11.1]
  Cav1 (138809733): caveolin 1 [K06278]
  Itga2 (138840781): integrin alpha 2 [K06481]
  Itga5 (138816427): integrin alpha 5 [K06484]
  Itgav (138825119): integrin alpha V [K06487]
  Itgb3 (138830854): integrin beta 3 [K06493]
  Cd63 (138841642): CD63 antigen [K06497]
  Itgb5 (138832282): integrin beta 5 [K06588]
  Cdkn1a (138828122): cyclin-dependent kinase inhibitor 1A [K06625]
  Mdm2 (138804123): E3 ubiquitin-protein ligase Mdm2 [K06643; EC 2.3.2.27]
  Mtor (138838169): serine/threonine-protein kinase mTOR [K07203; EC 2.7.11.1]
  Kras (138820008): GTPase KRas [K07827]
  Nras (138816569): GTPase NRas [K07828]
  Rras (138812785): Ras-related protein R-Ras [K07829]
  Rras2 (138825055): Ras-related protein R-Ras2 [K07830]
  138834094: Ras-related protein R-Ras2 [K07830]
  Mras (138816014): Ras-related protein M-Ras [K07831]
  Hpse (138821057): heparanase [K07964; EC 3.2.1.166]
  Ezr (138819135): ezrin [K08007]
  Gpc1 (138816130): glypican 1 [K08107]
  Gpc3 (138840052): glypican 3 [K08109]
  Hif1a (138833827): hypoxia-inducible factor 1 alpha [K08268]
  Hbegf (138837306): heparin-binding EGF-like growth factor [K08523]
  Esr1 (138819411): estrogen receptor alpha [K08550]
  Araf (138840378): A-Raf proto-oncogene serine/threonine-protein kinase [K08845; EC 2.7.11.1]
  Twist1 (138810057): twist [K09069]
  Twist2 (138817072): twist [K09069]
  Ank2 (138827003): ankyrin-2 [K09255]
  Ank3 (138826070): ankyrin-3 [K09259]
  Hoxd10 (138825808): homrobox protein Hox-D10 [K09295]
  Hspb2 (138838927): heat shock protein beta-2 [K09543]
  Gab1 (138826844): GRB2-associated-binding protein 1 [K09593]
  Tlr2 (138826890): toll-like receptor 2 [K10159]
  Tlr4 (138820739): toll-like receptor 4 [K10160]
  Ank1 (138823142): ankyrin-1 [K10380]
  Ihh (138823456): indian hedgehog [K11989]
  Ppp1r12b (138841178): protein phosphatase 1 regulatory subunit 12B [K12329]
  138813242: Rho guanine nucleotide exchange factor 1 [K12330]
  Frs2 (138804230): fibroblast growth factor receptor substrate 2 [K12461]
  Ddx5 (138807380): ATP-dependent RNA helicase DDX5/DBP2 [K12823; EC 5.6.2.7]
  Cav2 (138809732): caveolin 2 [K12958]
  Cav3 (138824560): caveolin 3 [K12959]
  138840879: caveolin 3 [K12959]
  138811181: transforming growth factor beta-1 proprotein isoform X1 [K13375]
  138812781: transforming growth factor beta-1 proprotein isoform X1 [K13375]
  Tgfb2 (138841041): (RefSeq) transforming growth factor beta-2 proprotein isoform X1 [K13376]
  Igf2 (138818684): (RefSeq) insulin-like growth factor II isoform X1 [K13769]
  Sdc4 (138805208): syndecan 4 [K16338]
  Iqgap1 (138842099): Ras GTPase-activating-like protein IQGAP1 [K16848]
  Thbs1 (138816188): thrombospondin 1 [K16857]
  Pdcd4 (138803873): programmed cell death protein 4 [K16865]
  Timp3 (138821952): metalloproteinase inhibitor 3 [K16866]
  Rock2 (138822479): Rho-associated protein kinase 2 [K17388; EC 2.7.11.39]
  Fgf2 (138827034): (RefSeq) fibroblast growth factor 2 [K18497]
  Prkcb (138815053): classical protein kinase C beta type [K19662; EC 2.7.11.13]
  Prkcg (138812658): classical protein kinase C gamma type [K19663; EC 2.7.11.13]
